GlycosylTransferase family GT74
===============================

CAZy family.
Known Activities: α-1,2-L-fucosyltransferase (EC 2.4.1.69)
Mechanism: Inverting (inferred)
Note: The Dictyostelium enzyme has a GT2-GT74 tandem structure while the Desulfovibrio enzyme has a GT74-GT2 tandem structure.

Characterized enzymes:
bifunctional β-1,3-GalTase/α-1,2-fucosyltransferase (FucB;FT85), EC 2.4.1.-, 2.4.1.69 - Dictyostelium discoideum; GenBank AAF82378.1; UniProt Q54QG0, Q9NAX6